# DNA damage response > nucleotide excision repair (NER) > multi-functional TFIIh complex > core module > subunit SSL2/XPB

Organism: Helianthus annuus
Source: MapMan bin assignment (PLAZA 5.0)

Genes assigned to this bin (2):
- HanXRQChr06g0165951
- HanXRQChr17g0533461

Identifier: 14.6.3.2.3
Parent bin: DNA damage response > nucleotide excision repair (NER) > multi-functional TFIIh complex > core module
